Organism: Christensenella hongkongensis. Proteins placed by automatic annotation (unreviewed entries).

Other members. Genes: CHK_2150 (A0A0M2NI37)

Pathway: butanoate metabolism (lipid metabolism) in Christensenella hongkongensis.
